MapMan bin: Cellular respiration > oxidative phosphorylation > ATP synthase complex > peripheral MF1 subcomplex > subunit delta_
Species: Solanum lycopersicum
Database: MapMan bin assignment (MapMan store resource 539)
Identifier: 2.4.6.2.5
Parent bin: Cellular respiration > oxidative phosphorylation > ATP synthase complex > peripheral MF1 subcomplex

Genes assigned to this bin (2):
- LOC101248556 (ATP synthase subunit delta', mitochondrial)
- Solyc06g048430
